Oxidative Phosphorylation in Gillisia marina CBA3202
Subsystem of EMBL GEMs Gillisia marina CBA3202, a genome-scale metabolic model of Gillisia marina CBA3202. It holds 4 reactions and 7 genes.
The model file names no subsystems; reactions are grouped by the subsystem or pathway that their identifiers have in BiGG, VMH, KEGG or MetaCyc, so a group may be only a fragment of its pathway.

1. Cytochrome oxidase bo3 (ubiquinol-8: 4 protons) (periplasm)
   4 H+ [cytosol] + 0.5 O2 [cytosol] + Ubiquinol-8 [cytosol] -> H2O [cytosol] + Ubiquinone-8 [cytosol] + 4 H+ [periplasm]

2. Glucose dehydrogenase (ubiquinone-8 as acceptor) (periplasm)
   Ubiquinone-8 [cytosol] + D-Glucose [periplasm] + H2O [periplasm] -> Ubiquinol-8 [cytosol] + D-Gluconate [periplasm] + H+ [periplasm]
   Genes: WP_010231274.1

3. NADPH Quinone Reductase (Ubiquinone-8)
   H+ + NADPH + Ubiquinone-8 -> NADP+ + Ubiquinol-8  (cytosol)
   Genes: WP_010228495.1

4. Thioredoxin reductase (NADPH), EC 1.8.1.9
   H+ + NADPH + Oxidized thioredoxin -> NADP+ + Reduced thioredoxin  (cytosol)
   Genes: WP_010228515.1 or WP_010231755.1 or WP_010232629.1 or WP_029331895.1 or (WP_010228515.1 and WP_010231703.1) or (WP_010228515.1 and WP_029331895.1)